D-Amino acid metabolism - Opisthorchis viverrini (Southeast Asian liver fluke)
KEGG pathway ovi00470
Organism: Opisthorchis viverrini (Southeast Asian liver fluke) (Eukaryotes > Animals > other Protostomes > Flatworms)
Genes are placed on KEGG's reference pathway by orthology. The organism may not use every step.
Only part of this genome's gene assignments is listed here.
Class: Metabolism > Metabolism of other amino acids

## Reactions
- D-Aspartate => Oxaloacetate. D-Aspartate + H2O + Oxygen <=> Oxaloacetate + Ammonia + Hydrogen peroxide (R00359, EC 1.4.3.1). Catalysed by D-aspartate oxidase: T265_00312.
